Organism: Vombatus ursinus. Proteins placed by automatic annotation (unreviewed entries).

Member: hyaluronan synthase (EC 2.4.1.212). Genes: HAS2 (A0A4X2L9Z3)
  N-acetyl-beta-D-glucosaminyl-(1->4)-[hyaluronan](n) + UDP-alpha-D-glucuronate = [hyaluronan](n+1) + UDP + H(+) [RHEA:12528]
  [hyaluronan](n) + UDP-N-acetyl-alpha-D-glucosamine = N-acetyl-beta-D-glucosaminyl-(1->4)-[hyaluronan](n) + UDP + H(+) [RHEA:20465]

Pathway: hyaluronan biosynthesis (glycan biosynthesis) in Vombatus ursinus.
